2027290.27 (emmamglass/ProbioticsAndWomensHealth): Steroid degradation
Organism: Providencia huaxiensis
3 reactions and 3 genes.
The model file names no subsystems; reactions are grouped by the subsystem or pathway that their identifiers have in BiGG, VMH, KEGG or MetaCyc, so a group may be only a fragment of its pathway.
Gene identifiers with a prefix, such as gta:BCM27_04885, appear to be sequence matches in KEGG and can belong to other species.

- 1,4-Androstadiene-3,17-dione + NADH + O2 + H+ → 9alpha-Hydroxyandrosta-1,4-diene-3,17-dione + H2O + NAD in the cytosol. Androsta-1,4-Diene-3,17-Dione,Nadh:Oxygen Oxidoreductase (9Alpha-Hydroxylating) (EC 1.14.13.142), encoded by gta:BCM27_04885.
- 3-HSA + O2 + FMNH2 → 3,4-Dihydroxy-9,10-secoandrosta-1,3,5(10)-triene-9,17-dione + H2O + FMN in the cytosol. 3-Hydroxy-9,10-Secoandrosta-1,3,5(10)-Triene-9,17-Dione,Fmnh2:Oxygen Oxidoreductase (EC 1.14.14.12), encoded by sini:GT972_14820.
- Cholesterol + NAD ⇌ Cholestenone + NADH + H+ in the cytosol. Cholesterol:Nad+ 3-Oxidoreductase (EC 1.1.1.145, 5.3.3.1), encoded by kbs:EPA93_33540.

Genes: gta:BCM27_04885, sini:GT972_14820, kbs:EPA93_33540